Organism: Danio rerio

Inferred computationally, by protein orthology, from the curated human pathway; names of forms and residue numbers follow that pathway's proteins.

Steps, following the curated links (steps without a link are placed after those that make their inputs):

1. DAG is metabolized by DAGL to 2-AG
Inputs: DAG
Outputs: 2AG + Fatty Acid
Location: plasma membrane
Catalyst: Diacylglycerol lipase, monoacylglycerol lipase activity (EC 3.1.1.23)
Where:
  DAG = 1,2-diacyl-sn-glycerol
  2AG = 2-arachidonoylglycerol
  Diacylglycerol lipase = any of DAGLA, DAGLB
References, PMID: 10348910, 19126434
Follows, from another pathway: PLC-beta hydrolyses PIP2 to DAG and IP3
Followed by: step 2

2. 2-AG hydrolysis to arachidonate by MAGL
Inputs: 2AG [plasma membrane] + H2O [cytosol]
Outputs: AA [plasma membrane] + H+ [cytosol] + Glycerol [cytosol]
Catalyst: MGLL [plasma membrane], monoacylglycerol lipase activity (EC 3.1.1.23)
Where:
  AA = arachidonate
References, PMID: 7295321, 18096503, 11470505, 16116451

3. ABHD6,12 hydrolyse 3AG
Inputs: 3AG [plasma membrane] + H2O [cytosol]
Outputs: AA [plasma membrane] + H+ [cytosol] + Glycerol [cytosol]
Catalyst: ABHD6,12 [plasma membrane], monoacylglycerol lipase activity (EC 3.1.1.23)
Where:
  3AG = 3-arachidonoyl-sn-glycerol
  ABHD6,12 = any of ABHD12, abhd6a
References, PMID: 21418147, 22969151

Members (5): E7F0B3, abhd12, abhd6a, daglb, mgll

Pathway: Arachidonate production from DAG
Reactome R-DRE-426048; GO: arachidonate metabolic process (GO:0019369)

Part of: Effects of PIP2 hydrolysis

References, PMID: 7295321, 6788766, 3102469, 11588122